Glyoxylate cycle in Paracoccus homiensis

Class: Carbohydrate metabolism. Proteins placed by automatic annotation (unreviewed entries).

Sub-pathway: (S)-malate from isocitrate
Step 2 of 2: malate synthase (EC 2.3.3.9). Genes: glcB (SAMN04489858_104281, A0A1I0DTU8)
  glyoxylate + acetyl-CoA + H2O = (S)-malate + CoA + H(+) [RHEA:18181]
